One subsystem of EMBL GEMs Catenovulum agarivorans YM01, a genome-scale metabolic model of Catenovulum agarivorans YM01: 4 reactions and 2 genes.
The model file names no subsystems; reactions are grouped by the subsystem or pathway that their identifiers have in BiGG, VMH, KEGG or MetaCyc, so a group may be only a fragment of its pathway.

reaction | equation | compartment | EC | gene rule | PMID
Nicotinate-mononucleotide adenylyltransferase | ATP + Deamino-NAD+ + L-Glutamine + H2O → AMP + L-Glutamate + H+ + NAD+ + Diphosphate | cytosol | 6.3.5.1 | WP_016954771.1 | -
Nicotinamide ribonucleotide phosphohydrolase | H2O + NMN → Phosphate + N Ribosylnicotinamide C11H15N2O5 | cytosol | 3.1.3.5 | WP_016954937.1 | -
Nucleotide phosphatase | H+ + Nicotinate + Alpha-D-Ribose 1-phosphate → Phosphate + Nicotinate D-ribonucleoside | cytosol | 2.4.2.1 | - | -
Nicotinate D-ribonucleotide synthase (ATP) | ATP + Nicotinate D-ribonucleoside → ADP + H+ + Nicotinate D-ribonucleotide | cytosol | 2.7.1.173 | WP_016954937.1 | -

Genes: WP_016954771.1, WP_016954937.1

Subsystem: NAD Metabolism